# Photosynthesis > photophosphorylation > photosystem I

Organism: Physcomitrium patens
Source: MapMan bin assignment (MapMan store resource 542)

Photosynthesis > photophosphorylation > photosystem I > LHC-I complex (17):
pp3c10_25360v3.1 pp3c10_25371v3.1 pp3c10_25410v3.1 pp3c10_25415v3.1 pp3c10_25450v3.1 pp3c12_19200v3.1 pp3c13_14980v3.1 pp3c16_16040v3.1 pp3c20_23240v3.1 pp3c20_23270v3.1 pp3c27_7010v3.1 pp3c27_7020v3.1 pp3c3_12510v3.1 pp3c4_11854v3.1 pp3c4_29150v3.1 pp3c4_29270v3.1 pp3c6_22090v3.1

Photosynthesis > photophosphorylation > photosystem I > PS-I complex (29):
- pp3c13_10540v3.1
- pp3c16_5670v3.1
- pp3c13_2310v3.1
- q6yxk4|q6yxk4_phypa
- pp3c21_8800v3.1
- pp3c15_19390v3.1
- pp3c20_640v3.1
- pp3c11_18230v3.1
- pp3c18_10730v3.1
- pp3c15_16690v3.1
- pp3c16_23780v3.1
- pp3c13_10520v3.1
- q6yxr3|q6yxr3_phypa
- pp3c15_16700v3.1
- pp3c23_22230v3.1
- pp3c6_1620v3.1
- q6yxq2|psac_phypa
- pp3c5_4200v3.1
- pp3c3_10740v3.1
- pp3c9_19520v3.1
- pp3c3_5620v3.1
- q8mfa2|psab_phypa
- pp3c15_5850v3.1
- pp3c27_2310v3.1
- q6yxm2|psaj_phypa
- pp3c9_15440v3.1
- q8mfa3|psaa_phypa
- pp3c22_10850v3.1
- pp3c24_20960v3.1

Photosynthesis > photophosphorylation > photosystem I > assembly and maintenance (11):
- pp3c2_18600v3.1
- pp3c21_1380v3.1
- pp3c1_20680v3.1
- q6yxp2|ycf3_phypa
- pp3c19_20070v3.1
- pp3c15_7910v3.1
- pp3c8_23290v3.1
- pp3c3_12490v3.1
- pp3c25_7030v3.1
- pp3c4_29200v3.1
- q6yxr4|ycf4_phypa

Identifier: 1.1.4
Parent bin: Photosynthesis > photophosphorylation
Child terms with annotated genes: Photosynthesis > photophosphorylation > photosystem I > LHC-I complex (17); Photosynthesis > photophosphorylation > photosystem I > PS-I complex (29); Photosynthesis > photophosphorylation > photosystem I > assembly and maintenance (11)
